A KEGG organism pathway
Organism: Pseudomonas cichorii (Prokaryotes > Bacteria > other Gammaproteobacteria > Pseudomonas)
Projected from a reference pathway through KEGG orthologs, so not all of it need apply to this organism.
Only part of this genome's gene assignments is listed here.

Interactions and regulation (reference wiring, genes placed by orthology):
- Key: -> activation, -| inhibition, => induced expression, =| repressed expression, --- binding, -+- dissociation, ..> indirect effect, -/- lost interaction, ... state change.
- C18G peptide -> PCH70_38270 [phoQ]
- PCH70_38270 [phoQ] -> PCH70_38280 [phoP]
- PCH70_19000 [acrA]/PCH70_25260 [acrA] --- PCH70_19010 [acrB]/PCH70_25270 [acrB]/PCH70_41770 [acrB]

Genes:
- PCH70_19000: hypothetical Protein [K03585]
- PCH70_25260: secretion protein HlyD [K03585]
- PCH70_36530: hypothetical protein [K03760; EC 2.7.8.43]
- PCH70_38270: sensor histidine kinase [K07637; EC 2.7.13.3]
- PCH70_38280: response regulator receiver:transcriptional regulatory protein [K07660]
- PCH70_19010: acriflavin resistance plasma membrane protein [K18138]
- PCH70_25270: acriflavin resistance protein [K18138]
- PCH70_41770: cation/multidrug efflux pump [K18138]

Name of this pathway: Cationic antimicrobial peptide (CAMP) resistance - Pseudomonas cichorii
KEGG pathway pci01503
Class: Human Diseases > Drug resistance: antimicrobial

Cationic antimicrobial peptides (CAMPs) play an important role in host defense against microbial infection and are key components of the innate immune response. These are found among all classes of life ranging from prokaryotes to humans. In addition to the natural peptides, thousands of synthetic variants have been produced. CAMPs weaken the integrity of the bacterial inner and outer membranes and subsequently kill bacterial cells. On the other hand, bacteria have developed a number of mechanisms against CAMPs. These resistance mechanisms include decreased affinity to CAMPs by substitution of anionic cell surface constituents with cationic molecules; biosynthesis and crosslinking of cell envelope components; external trapping mechanisms that bind or neutralize the CAMPs by direct secretion of proteins, or the release of CAMPs binding molecules from the host cell surface; membrane efflux pumps; and production of peptidases.
